Histidine metabolism in Methanomethylovorans hollandica DSM 15978
Subsystem of KBase model GCF_000328665.1, a genome-scale metabolic model of Methanomethylovorans hollandica DSM 15978. It holds 11 reactions and 10 genes.
The model file names no subsystems; reactions are grouped by the subsystem or pathway that their identifiers have in BiGG, VMH, KEGG or MetaCyc, so a group may be only a fragment of its pathway.

1. 5-Amino-2-oxopentanoate:2-oxoglutarate aminotransferase (rxn02320_c0), EC 2.6.1.9
   2-Oxoglutarate + L-histidinol-phosphate <=> L-Glutamate + imidazole acetol-phosphate  (cytosol)
   Genes: hisC

2. 1-(5-phospho-D-ribosyl)-ATP:diphosphate phospho-alpha-D-ribosyl-transferase (rxn00789_c0), EC 2.4.2.17
   ATP + PRPP => PPi + H+ + Phosphoribosyl-ATP  (cytosol)
   Genes: hisG and hisG

3. Phosphoribosyl-ATP pyrophosphohydrolase (rxn02834_c0), EC 3.6.1.31
   H2O + Phosphoribosyl-ATP => PPi + 2 H+ + Phosphoribosyl-AMP  (cytosol)
   Genes: hisI and hisE

4. 1-(5-phospho-D-ribosyl)-AMP 1,6-hydrolase (rxn02835_c0), EC 3.5.4.19
   H2O + Phosphoribosyl-AMP <=> phosphoribosylformiminoaicar-phosphate  (cytosol)
   Genes: hisI and hisE

5. N-(5'-Phospho-D-ribosylformimino)-5-amino-1- (5''-phospho-D-ribosyl)-4-imidazolecarboxamide ketol-isomerase (rxn03175_c0), EC 5.3.1.16
   H+ + phosphoribosylformiminoaicar-phosphate <=> phosphoribulosylformimino-AICAR-phosphate  (cytosol)
   Genes: hisA

6. Imidazole-glycerol-3-phosphate synthase (rxn03135_c0), EC 2.4.2.-, 4.1.3.-, 4.3.2.10
   L-Glutamine + phosphoribulosylformimino-AICAR-phosphate => L-Glutamate + 2 H+ + D-erythro-imidazol-glycerol-phosphate + AICAR  (cytosol)
   Genes: hisH and hisF

7. D-erythro-1-(Imidazol-4-yl)glycerol 3-phosphate hydro-lyase (rxn02473_c0), EC 4.2.1.19
   D-erythro-imidazol-glycerol-phosphate => H2O + imidazole acetol-phosphate  (cytosol)
   Genes: hisB

8. Imidazole acetaldehyde:NAD+ oxidoreductase (rxn02853_c0), EC 1.2.1.3
   H2O + NAD + Imidazole acetaldehyde => NADH + 2 H+ + 4-Imidazoleacetate  (cytosol)
   Genes: METHO_RS01765

9. L-Histidinol-phosphate phosphohydrolase (rxn02160_c0), EC 3.1.3.15
   H2O + L-histidinol-phosphate => Phosphate + L-Histidinol  (cytosol)

10. L-Histidinol:NAD+ oxidoreductase (rxn02159_c0), EC 1.1.1.23
   NAD + L-Histidinol <=> NADH + H+ + L-Histidinal  (cytosol)
   Genes: hisD

11. L-Histidinal:NAD+ oxidoreductase (rxn00863_c0), EC 1.1.1.23
   H2O + NAD + L-Histidinal => NADH + 2 H+ + L-Histidine  (cytosol)
   Genes: hisD